Organism: Granulicatella balaenopterae. Proteins placed by automatic annotation (unreviewed entries).

Sub-pathway: AMP from ADP
Step 1 of 1: adenylate kinase (EC 2.7.4.3). Genes: adk (SAMN05421767_10815, A0A1H9J939)
  AMP + ATP = 2 ADP [RHEA:12973]

Sub-pathway: AMP from adenine
Step 1 of 1: adenine phosphoribosyltransferase (EC 2.4.2.7). Genes: apt (SAMN05421767_10132, A0A1H9GSL8)
  AMP + diphosphate = 5-phospho-alpha-D-ribose 1-diphosphate + adenine [RHEA:16609]

Pathway: AMP biosynthesis via salvage pathway (purine metabolism) in Granulicatella balaenopterae.
